Pathway: Thiamine metabolism - Psychromonas sp. CNPT3
KEGG pathway psy00730
Organism: Psychromonas sp. CNPT3 (Prokaryotes > Bacteria > other Gammaproteobacteria > Psychromonas)
The steps and any description are KEGG's general ones. This genome's genes are matched to them by orthology.
Class: Metabolism > Metabolism of cofactors and vitamins

Thiamine salvage pathway, HMP/HET => TMP (module M00899, complete in this genome):
(1) 5-(2-Hydroxyethyl)-4-methylthiazole => 4-Methyl-5-(2-phosphooxyethyl)thiazole. ATP + 5-(2-Hydroxyethyl)-4-methylthiazole <=> ADP + 4-Methyl-5-(2-phosphooxyethyl)thiazole (R04448, EC 2.7.1.50). Catalysed by hydroxyethylthiazole kinase: PCNPT3_05615.
(2) New starting compound: 4-Amino-5-hydroxymethyl-2-methylpyrimidine => 4-Amino-2-methyl-5-(phosphooxymethyl)pyrimidine. ATP + 4-Amino-5-hydroxymethyl-2-methylpyrimidine <=> ADP + 4-Amino-2-methyl-5-(phosphooxymethyl)pyrimidine (R03471, EC 2.7.1.49). Catalysed by hydroxymethylpyrimidine/phosphomethylpyrimidine kinase: PCNPT3_05590; hydroxymethylpyrimidine kinase / phosphomethylpyrimidine kinase / thiamine-phosphate diphosphorylase: PCNPT3_11290.
(3) 4-Amino-2-methyl-5-(phosphooxymethyl)pyrimidine => 4-Amino-5-hydroxymethyl-2-methylpyrimidine diphosphate. ATP + 4-Amino-2-methyl-5-(phosphooxymethyl)pyrimidine <=> ADP + 4-Amino-5-hydroxymethyl-2-methylpyrimidine diphosphate (R04509, EC 2.7.4.7). Catalysed by hydroxymethylpyrimidine/phosphomethylpyrimidine kinase: PCNPT3_05590; hydroxymethylpyrimidine kinase / phosphomethylpyrimidine kinase / thiamine-phosphate diphosphorylase: PCNPT3_11290.
(4) 4-Amino-5-hydroxymethyl-2-methylpyrimidine diphosphate + 4-Methyl-5-(2-phosphooxyethyl)thiazole => Thiamin monophosphate. 4-Amino-5-hydroxymethyl-2-methylpyrimidine diphosphate + 4-Methyl-5-(2-phosphooxyethyl)thiazole <=> Diphosphate + Thiamin monophosphate (R03223, EC 2.5.1.3). Catalysed by hydroxymethylpyrimidine kinase / phosphomethylpyrimidine kinase / thiamine-phosphate diphosphorylase: PCNPT3_11290.

Thiamine biosynthesis, prokaryotes, AIR (+ DXP/tyrosine) => TMP/TPP (module M00127, partly present):
(1) Sulfur-carrier protein => Adenylyl-[sulfur-carrier protein]. Reaction R07459. No gene is listed for this step.
(2) Adenylyl-[sulfur-carrier protein] => Thiocarboxy-[sulfur-carrier protein]. [Enzyme]-S-sulfanylcysteine + Adenylyl-[sulfur-carrier protein] + Reduced acceptor <=> AMP + Thiocarboxy-[sulfur-carrier protein] + [Enzyme]-cysteine + Acceptor (R07461, EC 2.8.1.4). Catalysed by tRNA uracil 4-sulfurtransferase: PCNPT3_05110.
(3) New starting compound: L-Tyrosine => Iminoglycine. L-Tyrosine + S-Adenosyl-L-methionine + Reduced acceptor <=> Iminoglycine + 4-Cresol + 5'-Deoxyadenosine + L-Methionine + Acceptor (R10246, EC 4.1.99.19). Catalysed by 2-iminoacetate synthase: PCNPT3_11270.
(4) 1-Deoxy-D-xylulose 5-phosphate + Iminoglycine + Thiocarboxy-[sulfur-carrier protein] => 2-[(2R,5Z)-2-Carboxy-4-methylthiazol-5(2H)-ylidene]ethyl phosphate. 1-Deoxy-D-xylulose 5-phosphate + Iminoglycine + Thiocarboxy-[sulfur-carrier protein] <=> 2-[(2R,5Z)-2-Carboxy-4-methylthiazol-5(2H)-ylidene]ethyl phosphate + Sulfur-carrier protein + 2 H2O (R10247, EC 2.8.1.10). Catalysed by thiazole synthase: thiG (PCNPT3_11275).
(5) 2-[(2R,5Z)-2-Carboxy-4-methylthiazol-5(2H)-ylidene]ethyl phosphate => 2-(2-Carboxy-4-methylthiazol-5-yl)ethyl phosphate. Reaction R09977. No gene is listed for this step.
(6) New starting compound: Aminoimidazole ribotide => 4-Amino-2-methyl-5-(phosphooxymethyl)pyrimidine. Aminoimidazole ribotide + S-Adenosyl-L-methionine <=> 4-Amino-2-methyl-5-(phosphooxymethyl)pyrimidine + 5'-Deoxyadenosine + L-Methionine + Formate + CO (R03472, EC 4.1.99.17). Catalysed by phosphomethylpyrimidine synthase: PCNPT3_11295.
(7) 4-Amino-2-methyl-5-(phosphooxymethyl)pyrimidine => 4-Amino-5-hydroxymethyl-2-methylpyrimidine diphosphate. Reaction R04509 (PCNPT3_05590, PCNPT3_11290), as in step 3 of module M00899.
(8) 4-Amino-5-hydroxymethyl-2-methylpyrimidine diphosphate + 2-(2-Carboxy-4-methylthiazol-5-yl)ethyl phosphate => Thiamin monophosphate. 4-Amino-5-hydroxymethyl-2-methylpyrimidine diphosphate + 2-(2-Carboxy-4-methylthiazol-5-yl)ethyl phosphate <=> Thiamin monophosphate + Diphosphate + CO2 (R10712, EC 2.5.1.3). Catalysed by hydroxymethylpyrimidine kinase / phosphomethylpyrimidine kinase / thiamine-phosphate diphosphorylase: PCNPT3_11290.
(9) Thiamin monophosphate => Thiamin diphosphate. ATP + Thiamin monophosphate <=> ADP + Thiamin diphosphate (R00617, EC 2.7.4.16). Catalysed by thiamine-monophosphate kinase: PCNPT3_08100.

Further reactions:
  Thiamin monophosphate => Thiamine. Thiamin monophosphate + H2O <=> Thiamine + Orthophosphate (R02135, EC 3.1.3.1, 3.1.3.100). Catalysed by alkaline phosphatase: PCNPT3_03320; ribosome biogenesis GTPase / thiamine phosphate phosphatase: PCNPT3_01650.
  Thiamin diphosphate => Thiamin monophosphate. Thiamin diphosphate + H2O <=> Thiamin monophosphate + Orthophosphate (R00615, EC 3.6.1.-). Catalysed by ribosome biogenesis GTPase / thiamine phosphate phosphatase: PCNPT3_01650.
  Thiamin diphosphate => Thiamin triphosphate. Thiamin diphosphate + ADP <=> Thiamin triphosphate + AMP (R11319, EC 2.7.4.3). Catalysed by adenylate kinase: PCNPT3_09915.
  Thiamine => 4-Amino-5-hydroxymethyl-2-methylpyrimidine + 5-(2-Hydroxyethyl)-4-methylthiazole. Thiamine + H2O <=> 4-Amino-5-hydroxymethyl-2-methylpyrimidine + 5-(2-Hydroxyethyl)-4-methylthiazole + H+ (R02133, EC 3.5.99.2). Catalysed by thiaminase (transcriptional activator TenA): PCNPT3_05610.
  4-Amino-5-aminomethyl-2-methylpyrimidine => 4-Amino-5-hydroxymethyl-2-methylpyrimidine. 4-Amino-5-aminomethyl-2-methylpyrimidine + H2O <=> 4-Amino-5-hydroxymethyl-2-methylpyrimidine + Ammonia (R09993, EC 3.5.99.2). Catalysed by thiaminase (transcriptional activator TenA): PCNPT3_05610.
  D-Glyceraldehyde 3-phosphate + Pyruvate => 1-Deoxy-D-xylulose 5-phosphate. Pyruvate + D-Glyceraldehyde 3-phosphate <=> 1-Deoxy-D-xylulose 5-phosphate + CO2 (R05636, EC 2.2.1.7). Catalysed by 1-deoxy-D-xylulose-5-phosphate synthase: PCNPT3_08085.
  [Enzyme]-cysteine + L-Cysteine => [Enzyme]-S-sulfanylcysteine. [Enzyme]-cysteine + L-Cysteine <=> [Enzyme]-S-sulfanylcysteine + L-Alanine (R07460, EC 2.8.1.7). Catalysed by cysteine desulfurase: PCNPT3_04250.

Compounds on the reference map, across all species:
NAD+; Pyridoxal phosphate; Pyruvate; Glycine; Thiamin diphosphate; L-Tyrosine; L-Cysteine; D-Glyceraldehyde 3-phosphate; Thiamine; Thiamin monophosphate; 4-Amino-5-hydroxymethyl-2-methylpyrimidine; Thiamine acetic acid; Thiamin triphosphate; Aminoimidazole ribotide; 5-(2-Hydroxyethyl)-4-methylthiazole; 4-Methyl-5-(2-phosphooxyethyl)thiazole; 4-Amino-2-methyl-5-(phosphooxymethyl)pyrimidine; 4-Amino-5-hydroxymethyl-2-methylpyrimidine diphosphate; Thiamine aldehyde; 1-Deoxy-D-xylulose 5-phosphate; Iminoglycine; Sulfur-carrier protein; [Enzyme]-cysteine; [Enzyme]-S-sulfanylcysteine; Adenylyl-[sulfur-carrier protein]; Thiocarboxy-[sulfur-carrier protein]; N-Formyl-4-amino-5-aminomethyl-2-methylpyrimidine; 2-[(2R,5Z)-2-Carboxy-4-methylthiazol-5(2H)-ylidene]ethyl phosphate; 2-(2-Carboxy-4-methylthiazol-5-yl)ethyl phosphate; 4-Amino-5-aminomethyl-2-methylpyrimidine; ADP-5-ethyl-4-methylthiazole-2-carboxylate

Modules complete in this genome:
  Thiamine salvage pathway, HMP/HET => TMP (M00899)

Related pathways:
  Glycolysis / Gluconeogenesis; Purine metabolism; Glycine, serine and threonine metabolism; Cysteine and methionine metabolism; Phenylalanine, tyrosine and tryptophan biosynthesis; Vitamin B6 metabolism
